Pathway: ABC transporters - Sphingobacterium cellulitidis
KEGG pathway scel02010
Organism: Sphingobacterium cellulitidis (Prokaryotes > Bacteria > Bacteroidota > Sphingobacterium)
The steps and any description are KEGG's general ones. This genome's genes are matched to them by orthology.
Only part of this genome's gene assignments is listed here.
Class: Environmental Information Processing > Membrane transport

[Interactions and regulation (reference wiring, genes placed by orthology)]
Lipopolysaccharide is linked to lptB (relation type not given).

[Genes]
lptB (ACF3OC_02235): lipopolysaccharide export system ATP-binding protein [K06861; EC 7.5.2.5]
